Selenocysteinyl-tRNA(Sec) biosynthesis in Fusarium pseudoanthophilum

Class: Aminoacyl-tRNA biosynthesis. Proteins placed by automatic annotation (unreviewed entries).

Other members. Genes: FPANT_11429 (A0A8H5KN10), FPANT_12910 (A0A8H5NPX8), FPANT_3690 (A0A8H5PLC0)
